Adenosylcobalamin biosynthesis in Limnobaculum zhutongyuii

Class: Cofactor biosynthesis. Proteins placed by automatic annotation (unreviewed entries).

Sub-pathway: adenosylcobalamin from cob(II)yrinate a,c-diamide
Step 2 of 7: corrinoid adenosyltransferase (EC 2.5.1.17). Genes: cobO (EKN56_09730, A0A411WKF8)
  2 cob(II)alamin + reduced [electron-transfer flavoprotein] + 2 ATP = 2 adenosylcob(III)alamin + 2 triphosphate + oxidized [electron-transfer flavoprotein] + 3 H(+) [RHEA:28671]
  2 cob(II)yrinate a,c diamide + reduced [electron-transfer flavoprotein] + 2 ATP = 2 adenosylcob(III)yrinate a,c-diamide + 2 triphosphate + oxidized [electron-transfer flavoprotein] + 3 H(+) [RHEA:11528]
Step 5 of 7: adenosylcobinamide-phosphate guanylyltransferase (EC 2.7.7.62); adenosylcobinamide kinase (EC 2.7.1.156). Genes: cobU (EKN56_09765, A0A411WKD0)
  adenosylcob(III)inamide phosphate + GTP + H(+) = adenosylcob(III)inamide-GDP + diphosphate [RHEA:22712]
  adenosylcob(III)inamide + ATP = adenosylcob(III)inamide phosphate + ADP + H(+) [RHEA:15769]
  adenosylcob(III)inamide + GTP = adenosylcob(III)inamide phosphate + GDP + H(+) [RHEA:15765]
Step 7 of 7: adenosylcobinamide-GDP ribazoletransferase (EC 2.7.8.26). Genes: cobS (EKN56_09760, A0A411WKH9)
  alpha-ribazole + adenosylcob(III)inamide-GDP = adenosylcob(III)alamin + GMP + H(+) [RHEA:16049]
  alpha-ribazole 5'-phosphate + adenosylcob(III)inamide-GDP = adenosylcob(III)alamin 5'-phosphate + GMP + H(+) [RHEA:23560]

Sub-pathway: precorrin-2 from uroporphyrinogen III
Step 1 of 1: uroporphyrinogen-III C-methyltransferase (EC 2.1.1.107); precorrin-2 dehydrogenase (EC 1.3.1.76); sirohydrochlorin ferrochelatase (EC 4.99.1.4). Genes: cobA (EKN56_11290, A0A411WL92)
  uroporphyrinogen III + 2 S-adenosyl-L-methionine = precorrin-2 + 2 S-adenosyl-L-homocysteine + H(+) [RHEA:32459]
  precorrin-2 + NAD(+) = sirohydrochlorin + NADH + 2 H(+) [RHEA:15613]
  siroheme + 2 H(+) = sirohydrochlorin + Fe(2+) [RHEA:24360]
